Regulon: Medtr4g097520 targets
Species: Medicago truncatula
Database: PlantRegMap
Method: promoter motif matches that lie in conserved elements or pass the FunTFBS conservation filter

Targets with a functional binding site (FunTFBS) (12):
Medtr3g083700, Medtr2g041090, Medtr4g097520, Medtr7g091520, Medtr5g015070, Medtr7g107310, Medtr7g009060, Medtr3g065000, Medtr4g115785, Medtr1g105110, Medtr7g100730, Medtr4g075640

Targets with a motif in a conserved element (79):
Medtr0057s0080, Medtr0082s0010, Medtr0082s0070, Medtr1g013280, Medtr1g017400, Medtr1g028310, Medtr1g028450, Medtr1g040915, Medtr1g068810, Medtr1g080440, Medtr1g083987, Medtr1g088440, Medtr1g097000, Medtr1g098620, Medtr1g111430, Medtr1g115230, Medtr2g007445, Medtr2g008226, Medtr2g019450, Medtr2g038320, Medtr2g047875, Medtr2g083470, Medtr2g095180, Medtr2g096610, Medtr2g449950,
Medtr2g450070, Medtr3g009550, Medtr3g035670, Medtr3g064935, Medtr3g069030, Medtr3g093120, Medtr3g099880, Medtr3g100120, Medtr3g100690, Medtr3g101890, Medtr3g102590, Medtr3g105330, Medtr3g112300, Medtr3g408390, Medtr3g408440, Medtr3g437400, Medtr3g438040, Medtr4g013050, Medtr4g057345, Medtr4g068850, Medtr4g076080, Medtr4g077160, Medtr4g091730, Medtr4g104350, Medtr4g131570,
Medtr5g029860, Medtr5g055890, Medtr5g087580, Medtr5g089080, Medtr5g089120, Medtr5g089270, Medtr5g089580, Medtr5g096930, Medtr5g098480, Medtr5g459310, Medtr6g007737, Medtr6g021805, Medtr6g036390, Medtr6g061710, Medtr6g081170, Medtr6g466060, Medtr7g015010, Medtr7g056410, Medtr7g059070, Medtr7g080250, Medtr7g080803, Medtr7g085790, Medtr7g117705, Medtr8g012410, Medtr8g012420,
Medtr8g040250, Medtr8g070880, Medtr8g088900, Medtr8g099340
